# Monobactam biosynthesis - Syntrophotalea acetylenica
KEGG pathway pace00261
Organism: Syntrophotalea acetylenica (Prokaryotes > Bacteria > Thermodesulfobacteriota > Syntrophotalea)
Genes are placed on KEGG's reference pathway by orthology. The organism may not use every step.
Class: Metabolism > Biosynthesis of other secondary metabolites

Monobactams are beta-lactam antibiotics containing a monocyclic beta-lactam nucleus, which is structurally different from penicillin and cephalosporin core structures with another fused ring. This diagram shows biosynthesis of nocardicin A, a naturally occurring monobactam, via the pentapeptide formed by condensation of L-4-hydroxyphenylglycine (L-pHPG), L-arginine and L-serine. Other naturally occurring monobactams are also shown but the biosynthetic pathway is not yet fully characterized. Sulfazecin and other 3-aminomonobactamic acid derivatives are derived from serine or threonine, and tabtoxinine-beta-lactam is a phytotoxin. Aztreonam, a synthetic monobactam originally isolated as SQ 26,180 from Chromobacterium violaceum, is the first clinically used monobactam.

Reactions:
- L-Aspartate => 4-Phospho-L-aspartate. ATP + L-Aspartate <=> ADP + 4-Phospho-L-aspartate (R00480, EC 2.7.2.4). Catalysed by aspartate kinase: A6070_10400.
- Sulfate => Adenylyl sulfate. ATP + Sulfate <=> Diphosphate + Adenylyl sulfate (R00529, EC 2.7.7.4). Catalysed by bifunctional enzyme CysN/CysC: A6070_06090; sulfate adenylyltransferase subunit 2: A6070_06085.
- Pyruvate + L-Aspartate 4-semialdehyde => (2S,4S)-4-Hydroxy-2,3,4,5-tetrahydrodipicolinate. L-Aspartate 4-semialdehyde + Pyruvate <=> (2S,4S)-4-Hydroxy-2,3,4,5-tetrahydrodipicolinate + H2O (R10147, EC 4.3.3.7). Catalysed by 4-hydroxy-tetrahydrodipicolinate synthase: A6070_03210.
- (2S,4S)-4-Hydroxy-2,3,4,5-tetrahydrodipicolinate => 2,3,4,5-Tetrahydrodipicolinate. 2,3,4,5-Tetrahydrodipicolinate + NAD+ + H2O <=> (2S,4S)-4-Hydroxy-2,3,4,5-tetrahydrodipicolinate + NADH + H+ (R04198, EC 1.17.1.8). Catalysed by 4-hydroxy-tetrahydrodipicolinate reductase: A6070_03205.
- (2S,4S)-4-Hydroxy-2,3,4,5-tetrahydrodipicolinate => 2,3,4,5-Tetrahydrodipicolinate. 2,3,4,5-Tetrahydrodipicolinate + NADP+ + H2O <=> (2S,4S)-4-Hydroxy-2,3,4,5-tetrahydrodipicolinate + NADPH + H+ (R04199, EC 1.17.1.8). Catalysed by 4-hydroxy-tetrahydrodipicolinate reductase: A6070_03205.

Other genes on the map:
- A6070_08255: aspartate-semialdehyde dehydrogenase [K00133; EC 1.2.1.11]
